1-deoxy-D-xylulose 5-phosphate biosynthesis in Corynebacterium glaucum

Class: Metabolic intermediate biosynthesis. Proteins placed by automatic annotation (unreviewed entries).

Sub-pathway: 1-deoxy-D-xylulose 5-phosphate from D-glyceraldehyde 3-phosphate and pyruvate
Step 1 of 1: 1-deoxy-D-xylulose-5-phosphate synthase (EC 2.2.1.7). Genes: dxs (CGLAU_07170, A0A1Q2HX30)
  D-glyceraldehyde 3-phosphate + pyruvate + H(+) = 1-deoxy-D-xylulose 5-phosphate + CO2 [RHEA:12605]
